Organism: Nocardioides eburneiflavus. Proteins placed by automatic annotation (unreviewed entries).

Sub-pathway: N(2)-acetyl-L-ornithine from L-glutamate
Step 1 of 4: amino-acid N-acetyltransferase (EC 2.3.1.1); glutamate N-acetyltransferase (EC 2.3.1.35). Genes: argJ (EXE59_19235, A0A4Z1CIK7)
  L-glutamate + acetyl-CoA = N-acetyl-L-glutamate + CoA + H(+) [RHEA:24292]
  N(2)-acetyl-L-ornithine + L-glutamate = N-acetyl-L-glutamate + L-ornithine [RHEA:15349]
Step 2 of 4: acetylglutamate kinase (EC 2.7.2.8). Genes: argB (EXE59_19230, A0A4Z1CDC7)
  N-acetyl-L-glutamate + ATP = N-acetyl-L-glutamyl 5-phosphate + ADP [RHEA:14629]
Step 3 of 4: N-acetyl-gamma-glutamyl-phosphate reductase (EC 1.2.1.38). Genes: argC (EXE59_19240, A0A4Z1CHW8)
  N-acetyl-L-glutamate 5-semialdehyde + phosphate + NADP(+) = N-acetyl-L-glutamyl 5-phosphate + NADPH + H(+) [RHEA:21588]
Step 4 of 4: acetylornithine transaminase (EC 2.6.1.11). Genes: argD (EXE59_19225, A0A4Z1CH02)
  N(2)-acetyl-L-ornithine + 2-oxoglutarate = N-acetyl-L-glutamate 5-semialdehyde + L-glutamate [RHEA:18049]

Sub-pathway: carbamoyl phosphate from bicarbonate
Step 1 of 1: carbamoyl-phosphate synthase (glutamine-hydrolyzing) (EC 6.3.5.5). Genes: carA (EXE59_17875, A0A4Z1CIA4)
  hydrogencarbonate + L-glutamine + 2 ATP + H2O = carbamoyl phosphate + L-glutamate + 2 ADP + phosphate + 2 H(+) [RHEA:18633]
  L-glutamine + H2O = L-glutamate + NH4(+) [RHEA:15889]
Step 1 of 1: carbamoyl-phosphate synthase (glutamine-hydrolyzing) (EC 6.3.5.5); carbamoyl-phosphate synthase (ammonia) (EC 6.3.4.16). Genes: carB (EXE59_17880, A0A4Z1CHK0)
  hydrogencarbonate + L-glutamine + 2 ATP + H2O = carbamoyl phosphate + L-glutamate + 2 ADP + phosphate + 2 H(+) [RHEA:18633]
  hydrogencarbonate + NH4(+) + 2 ATP = carbamoyl phosphate + 2 ADP + phosphate + 2 H(+) [RHEA:18029]

Sub-pathway: L-arginine from L-ornithine and carbamoyl phosphate
Step 2 of 3: argininosuccinate synthase (EC 6.3.4.5). Genes: argG (EXE59_19210, A0A4Z1C829)
  L-citrulline + L-aspartate + ATP = 2-(N(omega)-L-arginino)succinate + AMP + diphosphate + H(+) [RHEA:10932]
Step 3 of 3: argininosuccinate lyase (EC 4.3.2.1). Genes: argH (EXE59_19205, A0A4Z1BX24)
  2-(N(omega)-L-arginino)succinate = fumarate + L-arginine [RHEA:24020]

Not placed at a step:
Other members. Genes: argR (EXE59_19215, A0A4Z1CKX9)

Pathway: L-arginine biosynthesis (amino-acid biosynthesis) in Nocardioides eburneiflavus.
